Organism: Ureibacillus thermophilus. Proteins placed by automatic annotation (unreviewed entries).

Sub-pathway: L-tryptophan from chorismate
Step 1 of 5: anthranilate synthase (EC 4.1.3.27). Genes: trpE (DKZ56_10430, A0A4P6UVE8)
  chorismate + L-glutamine = anthranilate + pyruvate + L-glutamate + H(+) [RHEA:21732]
Step 2 of 5: anthranilate phosphoribosyltransferase (EC 2.4.2.18). Genes: trpD (DKZ56_04405, A0A4P6UQC7)
  N-(5-phospho-beta-D-ribosyl)anthranilate + diphosphate = 5-phospho-alpha-D-ribose 1-diphosphate + anthranilate [RHEA:11768]
Step 3 of 5: phosphoribosylanthranilate isomerase (EC 5.3.1.24). Genes: trpF (DKZ56_04395, A0A4P6UUD4)
  N-(5-phospho-beta-D-ribosyl)anthranilate = 1-(2-carboxyphenylamino)-1-deoxy-D-ribulose 5-phosphate [RHEA:21540]
Step 4 of 5: indole-3-glycerol-phosphate synthase (EC 4.1.1.48). Genes: trpC (DKZ56_04400, A0A4P6UQ36)
  1-(2-carboxyphenylamino)-1-deoxy-D-ribulose 5-phosphate + H(+) = (1S,2R)-1-C-(indol-3-yl)glycerol 3-phosphate + CO2 + H2O [RHEA:23476]
Step 5 of 5: tryptophan synthase (EC 4.2.1.20). Genes: trpB (DKZ56_04380, A0A4P6UPJ8), trpB (DKZ56_04390, A0A4P6USU4), trpA (DKZ56_04385, A0A4V1A2W4)
  (1S,2R)-1-C-(indol-3-yl)glycerol 3-phosphate + L-serine = D-glyceraldehyde 3-phosphate + L-tryptophan + H2O [RHEA:10532]

Pathway: L-tryptophan biosynthesis (amino-acid biosynthesis) in Ureibacillus thermophilus.
